# Protein modification > O-linked glycosylation > hydroxyproline O-linked glycosylation > RRA-type arabinosyltransferase

Organism: Arabidopsis thaliana
Source: MapMan bin assignment (Mercator4 X4, Ensembl Plants 39)

Genes assigned to this bin (3):
- RRA1 (Nucleotide-diphospho-sugar transferase family protein)
- RRA2 (Nucleotide-diphospho-sugar transferase family protein)
- RRA3 (Nucleotide-diphospho-sugar transferase family protein)

Identifier: 18.2.1.4
Parent bin: Protein modification > O-linked glycosylation > hydroxyproline O-linked glycosylation
